Lysine biosynthesis - Sedimentibacter sp. zth1
KEGG pathway sedz00300
Organism: Sedimentibacter sp. zth1 (Prokaryotes > Bacteria > other Bacillota > Sedimentibacter)
Genes are placed on KEGG's reference pathway by orthology. The organism may not use every step.
Class: Metabolism > Amino acid metabolism

Lysine biosynthesis, acetyl-DAP pathway, aspartate => lysine (module M00525, partly present):
1. L-Aspartate => 4-Phospho-L-aspartate. ATP + L-Aspartate <=> ADP + 4-Phospho-L-aspartate (R00480, EC 2.7.2.4). Catalysed by aspartate kinase: JYG23_12755.
2. 4-Phospho-L-aspartate => L-Aspartate 4-semialdehyde. L-Aspartate 4-semialdehyde + Orthophosphate + NADP+ <=> 4-Phospho-L-aspartate + NADPH + H+ (R02291, EC 1.2.1.11). Catalysed by aspartate-semialdehyde dehydrogenase: JYG23_14215.
3. L-Aspartate 4-semialdehyde => (2S,4S)-4-Hydroxy-2,3,4,5-tetrahydrodipicolinate. L-Aspartate 4-semialdehyde + Pyruvate <=> (2S,4S)-4-Hydroxy-2,3,4,5-tetrahydrodipicolinate + H2O (R10147, EC 4.3.3.7). Catalysed by 4-hydroxy-tetrahydrodipicolinate synthase: JYG23_10585.
4. (2S,4S)-4-Hydroxy-2,3,4,5-tetrahydrodipicolinate => 2,3,4,5-Tetrahydrodipicolinate. 2,3,4,5-Tetrahydrodipicolinate + NAD+ + H2O <=> (2S,4S)-4-Hydroxy-2,3,4,5-tetrahydrodipicolinate + NADH + H+ (R04198, EC 1.17.1.8). Catalysed by 4-hydroxy-tetrahydrodipicolinate reductase: JYG23_10580. Alternatively: 2,3,4,5-Tetrahydrodipicolinate + NADP+ + H2O <=> (2S,4S)-4-Hydroxy-2,3,4,5-tetrahydrodipicolinate + NADPH + H+ (R04199, EC 1.17.1.8). Catalysed by 4-hydroxy-tetrahydrodipicolinate reductase: JYG23_10580.
5. 2,3,4,5-Tetrahydrodipicolinate => N-Acetyl-L-2-amino-6-oxopimelate. 2,3,4,5-Tetrahydrodipicolinate + Acetyl-CoA + H2O <=> N-Acetyl-L-2-amino-6-oxopimelate + CoA (R04364, EC 2.3.1.89). Catalysed by tetrahydrodipicolinate N-acetyltransferase: dapD (JYG23_10575).
6. N-Acetyl-L-2-amino-6-oxopimelate => N6-Acetyl-LL-2,6-diaminoheptanedioate. Reaction R04467. No gene is listed for this step.
7. N6-Acetyl-LL-2,6-diaminoheptanedioate <=> LL-2,6-Diaminoheptanedioate. Reaction R02733. No gene is listed for this step.
8. LL-2,6-Diaminoheptanedioate <=> meso-2,6-Diaminoheptanedioate (R02735, EC 5.1.1.7). Catalysed by diaminopimelate epimerase: JYG23_09270.
9. meso-2,6-Diaminoheptanedioate => L-Lysine. meso-2,6-Diaminoheptanedioate <=> L-Lysine + CO2 (R00451, EC 4.1.1.20). Catalysed by diaminopimelate decarboxylase: lysA (JYG23_09280).

Further reactions:
N-Succinyl-2-L-amino-6-oxoheptanedioate <=> N-Succinyl-LL-2,6-diaminoheptanedioate. N-Succinyl-LL-2,6-diaminoheptanedioate + 2-Oxoglutarate <=> N-Succinyl-2-L-amino-6-oxoheptanedioate + L-Glutamate (R04475, EC 2.6.1.17). Catalysed by acetylornithine/N-succinyldiaminopimelate aminotransferase: JYG23_10570.
meso-2,6-Diaminoheptanedioate => UDP-N-acetylmuramoyl-L-alanyl-gamma-D-glutamyl-meso-2,6-diaminopimelate. ATP + UDP-N-acetylmuramoyl-L-alanyl-D-glutamate + meso-2,6-Diaminoheptanedioate <=> ADP + Orthophosphate + UDP-N-acetylmuramoyl-L-alanyl-gamma-D-glutamyl-meso-2,6-diaminopimelate (R02788, EC 6.3.2.13). Catalysed by UDP-N-acetylmuramoyl-L-alanyl-D-glutamate--2,6-diaminopimelate ligase: JYG23_01395.
UDP-N-acetylmuramoyl-L-alanyl-gamma-D-glutamyl-meso-2,6-diaminopimelate => UDP-N-acetylmuramoyl-L-alanyl-D-glutamyl-6-carboxy-L-lysyl-D-alanyl-D-alanine. ATP + UDP-N-acetylmuramoyl-L-alanyl-gamma-D-glutamyl-meso-2,6-diaminopimelate + D-Alanyl-D-alanine <=> ADP + Orthophosphate + UDP-N-acetylmuramoyl-L-alanyl-D-glutamyl-6-carboxy-L-lysyl-D-alanyl-D-alanine (R04617, EC 6.3.2.10). Catalysed by UDP-N-acetylmuramoyl-tripeptide--D-alanyl-D-alanine ligase: JYG23_01925, JYG23_10720.
